Adenosylcobalamin biosynthesis in Hymenobacter fodinae

Class: Cofactor biosynthesis. Proteins placed by automatic annotation (unreviewed entries).

Sub-pathway: adenosylcobalamin from cob(II)yrinate a,c-diamide
Step 2 of 7: corrinoid adenosyltransferase (EC 2.5.1.17). Genes: EU556_06000 (A0A4Z0PCI7)
  2 cob(II)alamin + reduced [electron-transfer flavoprotein] + 2 ATP = 2 adenosylcob(III)alamin + 2 triphosphate + oxidized [electron-transfer flavoprotein] + 3 H(+) [RHEA:28671]
  2 cob(II)yrinate a,c diamide + reduced [electron-transfer flavoprotein] + 2 ATP = 2 adenosylcob(III)yrinate a,c-diamide + 2 triphosphate + oxidized [electron-transfer flavoprotein] + 3 H(+) [RHEA:11528]
Step 7 of 7: adenosylcobinamide-GDP ribazoletransferase (EC 2.7.8.26). Genes: cobS (EU556_23415, A0A4Z0P1C2)
  alpha-ribazole 5'-phosphate + adenosylcob(III)inamide-GDP = adenosylcob(III)alamin 5'-phosphate + GMP + H(+) [RHEA:23560]
  alpha-ribazole + adenosylcob(III)inamide-GDP = adenosylcob(III)alamin + GMP + H(+) [RHEA:16049]
